RNA processing > organelle machinery
Trochodendron aralioides, MapMan bin assignment (PLAZA 5.0)

Identifier: 16.11
Parent bin: RNA processing
Child terms with annotated genes: RNA processing > organelle machinery > ribonuclease activities (15); RNA processing > organelle machinery > plastidial mRNA stabilisation (10); RNA processing > organelle machinery > RNA modification (117); RNA processing > organelle machinery > pre-mRNA splicing (50); RNA processing > organelle machinery > post-transcriptional gene expression regulation (12)

RNA processing > organelle machinery > ribonuclease activities (15):
TAR371G0766, TAR250G0005, TAR636G2808, TAR627G0565, TAR629G1776, TAR629G1390, TAR362G1343, TAR623G0024, TAR381G1254, TAR383G0617, TAR633G2049, TAR625G1293, TAR626G1971, TAR633G0577, TAR639G0002

RNA processing > organelle machinery > plastidial mRNA stabilisation (10):
- TAR371G0725
- TAR374G0833
- TAR374G1376
- TAR375G0415
- TAR381G0467
- TAR622G0777
- TAR629G0580
- TAR633G0864
- TAR633G1105
- TAR636G3258

RNA processing > organelle machinery > RNA modification (117):
TAR216G0005 TAR216G0008 TAR245G0002 TAR265G0003 TAR280G0001 TAR362G0081 TAR362G0222 TAR362G0610 TAR362G1136 TAR362G1249 TAR362G1342 TAR365G0450 TAR365G0515 TAR365G0900 TAR365G0926 TAR365G0997 TAR365G1054 TAR369G0314 TAR369G0504 TAR369G0718 TAR371G0255 TAR371G0577 TAR371G0630 TAR371G0935 TAR371G1127
TAR374G0001 TAR374G0917 TAR374G1476 TAR374G1479 TAR374G1610 TAR374G1633 TAR375G0360 TAR375G0941 TAR376G0026 TAR376G0035 TAR376G0300 TAR376G0417 TAR376G0558 TAR376G0750 TAR376G0795 TAR381G0036 TAR381G0203 TAR381G0231 TAR381G0390 TAR381G0980 TAR381G1613 TAR381G1616 TAR381G1733 TAR383G0072 TAR383G0076
TAR383G0139 TAR383G0410 TAR383G0416 TAR383G0534 TAR383G0625 TAR383G1103 TAR397G0001 TAR603G0002 TAR622G0197 TAR622G0227 TAR622G0285 TAR622G0293 TAR622G0589 TAR622G1063 TAR622G1267 TAR623G0290 TAR623G0692 TAR623G0731 TAR623G1286 TAR623G1545 TAR623G1766 TAR623G1784 TAR624G0289 TAR624G1015 TAR624G1299
TAR625G0686 TAR626G1264 TAR626G1324 TAR626G1846 TAR627G0405 TAR627G0770 TAR627G1070 TAR627G1122 TAR628G0441 TAR628G0622 TAR628G1026 TAR628G1107 TAR628G1193 TAR629G0389 TAR629G0806 TAR629G1483 TAR629G2020 TAR629G2242 TAR629G2394 TAR629G2858 TAR633G0030 TAR633G0179 TAR633G0711 TAR633G1507 TAR633G1593
TAR633G1656 TAR633G1955 TAR633G2366 TAR633G2521 TAR633G2576 TAR636G0029 TAR636G0230 TAR636G0345 TAR636G0690 TAR636G1012 TAR636G1767 TAR636G1836 TAR636G2152 TAR636G2784 TAR636G2790 TAR636G3339 TAR636G3447

RNA processing > organelle machinery > pre-mRNA splicing (50):
- TAR371G1112
- TAR636G0386
- TAR626G0190
- TAR152G0001
- TAR627G0299
- TAR636G0599
- TAR371G0992
- TAR580G0003
- TAR622G0260
- TAR623G1216
- TAR375G0955
- TAR629G3501
- TAR625G0225
- TAR381G0861
- TAR628G1743
- TAR365G0295
- TAR629G0560
- TAR629G1014
- TAR624G0236
- TAR628G0943
- TAR629G1707
- TAR627G1024
- TAR371G0834
- TAR636G0072
- TAR376G0603
- TAR374G1258
- TAR371G0058
- TAR374G0143
- TAR622G0254
- TAR627G0001
- TAR622G1268
- TAR369G0223
- TAR371G0476
- TAR633G1464
- TAR629G1168
- TAR629G0990
- TAR629G1995
- TAR636G2230
- TAR365G0170
- TAR628G0153
- TAR376G0687
- TAR375G0398
- TAR626G0678
- TAR636G0074
- TAR383G0945
- TAR365G0324
- TAR371G0286
- TAR636G2081
- TAR636G1169
- TAR371G0694

RNA processing > organelle machinery > post-transcriptional gene expression regulation (12):
- TAR362G0296
- TAR376G0550
- TAR623G1726
- TAR624G0481
- TAR624G1101
- TAR624G1304
- TAR626G0509
- TAR628G0201
- TAR628G0528
- TAR628G1592
- TAR633G0543
- TAR636G3549
